Molybdopterin biosynthesis in Pseudocercospora fuligena

Class: Cofactor biosynthesis. Proteins placed by automatic annotation (unreviewed entries).

Member: molybdopterin synthase (EC 2.8.1.12). Genes: cnxH (HII31_05044, A0A8H6VNY1)
  2 [molybdopterin-synthase sulfur-carrier protein]-C-terminal-Gly-aminoethanethioate + cyclic pyranopterin phosphate + H2O = molybdopterin + 2 [molybdopterin-synthase sulfur-carrier protein]-C-terminal Gly-Gly + 2 H(+) [RHEA:26333]
Member: molybdopterin molybdotransferase (EC 2.10.1.1); molybdopterin adenylyltransferase (EC 2.7.7.75). Genes: HII31_02055 (A0A8H6VRZ7)
  adenylyl-molybdopterin + molybdate = Mo-molybdopterin + AMP + H(+) [RHEA:35047]
  molybdopterin + ATP + H(+) = adenylyl-molybdopterin + diphosphate [RHEA:31331]
Member: molybdopterin-synthase adenylyltransferase (EC 2.7.7.80); molybdopterin synthase sulfurtransferase (EC 2.8.1.11). Genes: uba4 (HII31_08071, A0A8H6RHY5)
  [molybdopterin-synthase sulfur-carrier protein]-C-terminal Gly-Gly + ATP + H(+) = [molybdopterin-synthase sulfur-carrier protein]-C-terminal Gly-Gly-AMP + diphosphate [RHEA:43616]
  [molybdopterin-synthase sulfur-carrier protein]-C-terminal Gly-Gly-AMP + S-sulfanyl-L-cysteinyl-[cysteine desulfurase] + AH2 = [molybdopterin-synthase sulfur-carrier protein]-C-terminal-Gly-aminoethanethioate + L-cysteinyl-[cysteine desulfurase] + A + AMP + 2 H(+) [RHEA:48612]
Member: cyclic pyranopterin monophosphate synthase (EC 4.6.1.17); GTP 3',8-cyclase (EC 4.1.99.22). Genes: HII31_08550 (A0A8H6RFX8)
  (8S)-3',8-cyclo-7,8-dihydroguanosine 5'-triphosphate = cyclic pyranopterin phosphate + diphosphate [RHEA:49580]
  GTP + AH2 + S-adenosyl-L-methionine = (8S)-3',8-cyclo-7,8-dihydroguanosine 5'-triphosphate + 5'-deoxyadenosine + L-methionine + A + H(+) [RHEA:49576]
Other members. Genes: cnxG (HII31_10650, A0A8H6RBN7)
